Clusters of the STRING functional association network
Organism: Eubacterium ramulus

Mixed, incl. Cell division site, and Peptidyl-prolyl cis-trans isomerase, PpiC-type: CUM73803.1, CUM90157.1, ftsI, CUM90269.1, CUN21481.1
Mixed, incl. TPR repeat, and Peptidyl-prolyl cis-trans isomerase, PpiC-type: CUM73819.1, CUM81094.1, CUM81662.1, CUM89984.1, CUN12692.1
Mixed, incl. Type II secretion system (T2SS), protein F, and Suppression of apoptosis: CUM79721.1, CUM79740.1, CUM79759.1, CUM79778.1, CUM79793.1, CUM79810.1, ptlH
Structural constituent of ribosome: rpmE, rpmF, rpsT, rpsU, rpmH
Mixed, incl. Competence protein, and Helix-hairpin-helix DNA-binding motif, class 1: CUN25412.1, CUN25432.1, yycG_2, yycF_3, comEA
Mixed, incl. Pilus organization, and Methyltransferase domain: CUM80339.1, CUM80380.1, CUM80398.1, CUM80417.1, CUM80433.1, CUM80452.1, CUM80469.1, CUM80488.1
Mixed, incl. Holliday junction helicase complex, and Peptidase U32: CUM74988.1, CUM75003.1, CUM75013.1, CUM75030.1, pbpA, ftsW_1, yhbU_1, CUM75091.1, ruvB, ruvA, CUM75139.1, miaB_1
Mixed, incl. Holliday junction helicase complex, and Peptidase U32: pbpA, ftsW_1, yhbU_1, CUM75091.1, ruvB, ruvA
Mixed, incl. SEC-C motif, and DNA strand elongation: CUM71679.1, CUM81786.1, dnaC_1, secA_1, ssbB
Mixed, incl. Peptidase U32, and O-methyltransferase activity: CUM77059.1, yhbU_2, CUM77095.1, CUM77117.1, rnjA
Mixed, incl. Amidohydrolase, and Asparagine metabolic process: CUN03887.1, CUN03899.1, CUN03913.1, CUN03948.1, CUN03984.1, CUN04004.1, asnA
Mixed, incl. Peptidoglycan metabolic process, and Alanine racemase activity: glmU, dacB_1, dacB_2, lytC, murAB, murC, dacB_3, murE_1, mraZ, rsmH_1, penA_1, mraY, murD, ftsW_2, ftsZ, CUM94268.1, murF, ddlB, CUN03400.1, ctpB, nlpD, ftsX, ftsE_2, CUN10083.1, CUN10100.1, ykfC_2, mrcA, murB, vanA, CUN15391.1, vanT_1, vanT_2, CUN15445.1, murE_2, alr, murG, pbpD, dacB_4, yggS, sepF, lspA, rluD_2, CUN24244.1, CUN25817.1, racE, cwlC
Mixed, incl. Aminoglycan biosynthetic process, and Alanine racemase activity: glmU, dacB_1, dacB_2, lytC, murAB, murC, dacB_3, murE_1, mraZ, rsmH_1, penA_1, mraY, murD, ftsW_2, ftsZ, CUM94268.1, murF, ddlB, CUN03400.1, ykfC_2, mrcA, murB, vanA, CUN15391.1, vanT_1, vanT_2, CUN15445.1, murE_2, alr, murG, pbpD, dacB_4, yggS, sepF, lspA, rluD_2, CUN24244.1, CUN25817.1, racE, cwlC
Aminoglycan biosynthetic process, and Alanine racemase activity: glmU, dacB_1, dacB_2, lytC, murAB, murC, dacB_3, murE_1, mraZ, rsmH_1, penA_1, mraY, murD, ftsW_2, CUM94268.1, murF, ddlB, ykfC_2, mrcA, murB, vanA, CUN15391.1, vanT_1, vanT_2, CUN15445.1, murE_2, alr, murG, pbpD, dacB_4, CUN25817.1, racE, cwlC
Peptidoglycan synthesis, and Alanine racemase activity: glmU, murAB, murC, murE_1, mraZ, rsmH_1, penA_1, mraY, murD, ftsW_2, murF, ddlB, murB, vanA, CUN15391.1, vanT_1, vanT_2, CUN15445.1, murE_2, alr, murG, CUN25817.1, racE
Peptidoglycan synthesis, and Alanine racemase: glmU, murAB, murC, murE_1, mraZ, rsmH_1, penA_1, mraY, murD, ftsW_2, murF, ddlB, murB, vanA, murE_2, alr, murG
Peptidoglycan synthesis: murC, murE_1, penA_1, mraY, murD, ftsW_2, murF, murB, vanA, murE_2, murG
Mur ligase, C-terminal, and UDP-glycosyltransferase activity: mraY, murD, murF, murE_2, murG
Serine-type exopeptidase activity, and Ami_3: dacB_1, dacB_2, lytC, dacB_3, CUM94268.1, ykfC_2, mrcA, pbpD, dacB_4, cwlC
Peptidase S11, D-alanyl-D-alanine carboxypeptidase A: dacB_1, dacB_2, dacB_3, CUM94268.1, dacB_4
Transglycosylase, and Ami_3: lytC, ykfC_2, mrcA, pbpD, cwlC
Mixed, incl. Reproductive process, and RNA-binding S4 domain: ftsZ, CUN03400.1, yggS, sepF, lspA, rluD_2, CUN24244.1
Mixed, incl. Domain of unknown function DUF2179, and Peptidase M23: ctpB, nlpD, ftsX, ftsE_2, CUN10083.1, CUN10100.1
Mixed, incl. Cell cycle, and Mismatch repair: minE, minD_1, minC, CUN23918.1, rlmH, ybeZ, ybeY, yerB, ytgP_2, CUN23994.1, CUN24003.1, CUN24013.1, CUN24024.1, mutS_2, mutL, miaA, mdeA_3, radC, mreB_2, mreC, CUN24110.1, penA_2, minD_2, ftsW_3
Mixed, incl. Mismatch repair, and Regulation of cell shape: CUN24003.1, CUN24013.1, CUN24024.1, mutS_2, mutL, miaA, mdeA_3, radC, mreB_2, mreC, CUN24110.1, penA_2, ftsW_3
Mismatch repair, and FAD dependent protein: CUN24024.1, mutS_2, mutL, miaA, mdeA_3
Mixed, incl. Cell shape determining protein MreB, and Penicillin-binding Protein dimerisation domain: mreB_2, mreC, CUN24110.1, penA_2, ftsW_3
Mixed, incl. AAA domain, and Polysaccharide biosynthesis protein: rlmH, ybeZ, ybeY, yerB, ytgP_2
Mixed, incl. Cyclase activity, and RecD-like DNA helicase: CUN07755.1, dacA, CUN07818.1, recD_2, mreB_1
Cell differentiation, and Catalase activity: spo0A, spoIVB, CUM73574.1, CUM77460.1, gpr, sigK, CUM78554.1, CUM78572.1, spmB, spmA, CUM82626.1, CUM85064.1, nrdR, CUM85109.1, ytgP_1, CUM90309.1, sigE, sigF_1, spoIVA, CUM90929.1, CUM90949.1, spoIIIAC, CUM90990.1, spoIIIAE, CUM91024.1, CUM91043.1, CUM91060.1, spoVT, CUM97308.1, CUN04726.1, spoVAD, spoIIID_1, sspC2, CUN16340.1, CUN18942.1, sigF_2, spoIIAB, spoIIAA, spoIIE, CUN21492.1, CUN21500.1, hupA, CUN23941.1, CUN23948.1, ydfH_3, CUN25779.1, yndE, CUN25799.1, spoIIR
Sporulation, and Catalase activity: spo0A, spoIVB, CUM77460.1, gpr, sigK, CUM78554.1, CUM78572.1, spmB, spmA, CUM82626.1, ytgP_1, CUM90309.1, sigE, sigF_1, spoIVA, CUM90929.1, CUM90949.1, spoIIIAC, CUM90990.1, spoIIIAE, CUM91024.1, CUM91043.1, CUM91060.1, spoVT, CUM97308.1, CUN04726.1, spoVAD, spoIIID_1, sspC2, CUN16340.1, CUN18942.1, sigF_2, spoIIAB, spoIIAA, spoIIE, CUN21492.1, CUN21500.1, hupA, CUN23941.1, CUN23948.1, spoIIR
Sporulation: spo0A, spoIVB, CUM77460.1, gpr, sigK, spmB, spmA, CUM82626.1, ytgP_1, CUM90309.1, sigE, sigF_1, spoIVA, CUM90929.1, CUM90949.1, spoIIIAC, CUM90990.1, spoIIIAE, CUM91024.1, CUM91043.1, CUM91060.1, spoVT, CUM97308.1, CUN04726.1, spoVAD, spoIIID_1, sspC2, CUN18942.1, sigF_2, spoIIAB, spoIIAA, spoIIE, CUN23941.1, CUN23948.1, spoIIR
Sporulation: spo0A, spoIVB, CUM77460.1, gpr, sigK, CUM82626.1, sigF_1, spoIVA, CUM90929.1, CUM90949.1, spoIIIAC, CUM90990.1, spoIIIAE, CUM91024.1, CUM91043.1, CUM91060.1, spoVT, CUM97308.1, CUN04726.1, spoVAD, spoIIID_1, sspC2, CUN18942.1, sigF_2, spoIIAB, spoIIAA, spoIIE, CUN23941.1, CUN23948.1, spoIIR
Cell differentiation, and RNA polymerase sigma-B/F/G type: spo0A, spoIVB, CUM77460.1, gpr, CUM82626.1, sigF_1, spoIVA, spoVT, CUN04726.1, spoVAD, spoIIID_1, sspC2, CUN18942.1, sigF_2, spoIIAB, spoIIAA, spoIIE, spoIIR
SpoVA, and Cell differentiation: spo0A, spoIVB, CUM77460.1, gpr, sigF_1, spoVT, CUN04726.1, spoVAD, spoIIID_1, sspC2, CUN18942.1, spoIIE, spoIIR
Mixed, incl. Sporulation, and SpoVT-AbrB domain: spo0A, spoIVB, sigF_1, spoVT, spoIIID_1, spoIIE, spoIIR
SpoVA, and Zymogen: CUM77460.1, gpr, CUN04726.1, spoVAD, CUN18942.1
Stage III sporulation protein AC/AD family, and Sporulation: CUM90929.1, CUM90949.1, spoIIIAC, CUM90990.1, spoIIIAE, CUM91024.1, CUM91043.1, CUM91060.1
Spore germination, and Lysin motif: CUM73574.1, ydfH_3, CUN25779.1, yndE, CUN25799.1
Mostly uncharacterized, incl. LysM domain, and Virion: CUM70028.1, CUM82608.1, CUM90104.1, CUN00529.1, CUN00548.1, CUN00697.1, CUN12711.1, CUN12896.1, CUN18958.1, CUN18976.1, CUN18993.1, aprX_2, cotS, CUN22242.1, CUN25469.1, CUN25959.1
